Pyruvate metabolism in Flavonifractor sp. 2789STDY5834931 / Clostridiales bacterium CCNA10 (metagenomic species pangenome msp_0342)
Subsystem of Gut microbiome atlas model msp_0342, a genome-scale metabolic model of Flavonifractor sp. 2789STDY5834931 / Clostridiales bacterium CCNA10 (metagenomic species pangenome msp_0342). It holds 11 reactions.
The model file names no subsystems; reactions are grouped by the subsystem or pathway that their identifiers have in BiGG, VMH, KEGG or MetaCyc, so a group may be only a fragment of its pathway.

reaction | equation | compartment | EC | gene rule | PMID
(S)-Lactate:ferricytochrome-c 2-oxidoreductase | 2 Cytochrome c3+ + L-Lactate => Pyruvate + 2 H+ + 2 Cytochrome c2+ | cytosol | 1.1.2.3 | - | -
Acetyl-CoA:formate C-acetyltransferase | CoA + Pyruvate => Acetyl-CoA + Formate | cytosol | 2.3.1.54 | - | -
(S)-Malate:NADP+ oxidoreductase(oxaloacetate-decarboxylating) | NAD + L-Malate <=> NADH + CO2 + Pyruvate | cytosol | 1.1.1.38, 1.1.1.39, 1.1.1.40, 4.1.1.3 | - | -
(S)-Malate:NADP+ oxidoreductase(oxaloacetate-decarboxylating) | NADP + L-Malate <=> NADPH + CO2 + Pyruvate | cytosol | 1.1.1.38, 1.1.1.39, 1.1.1.40, 4.1.1.3 | - | -
(R)-Lactate:NAD+ oxidoreductase | NADH + Pyruvate + H+ => NAD + D-Lactate | cytosol | 1.1.1.28 | - | -
ATP:pyruvate,orthophosphate phosphotransferase | PPi + AMP + Phosphoenolpyruvate => ATP + Phosphate + Pyruvate + H+ | cytosol | 2.7.9.1 | - | -
Oxaloacetate carboxy-lyase | Oxaloacetate + H+ => CO2 + Pyruvate | cytosol | 4.1.1.3 | - | -
S-(2-Hydroxyacyl)glutathione hydrolase | H2O + (R)-S-Lactoylglutathione => GSH + H+ + D-Lactate | cytosol | 3.1.2.6 | - | -
NTP:pyruvate O2-phosphotransferase | Phosphoenolpyruvate + NDP => Pyruvate + NTP | cytosol | 2.7.1.40 | - | -
(R)-S-Lactoylglutathione methylglyoxal-lyase (isomerizing) | (R)-S-Lactoylglutathione => GSH + 2-Oxopropanal | cytosol | 4.4.1.5 | - | -
(R)-Lactaldehyde:NAD+ oxidoreductase | NADH + H+ + 2-Oxopropanal => NAD + D-Lactaldehyde | cytosol | 1.1.1.78, 1.1.1.79, 1.1.1.21 | - | -